Organism: Eucalyptus grandis
Source: MapMan bin assignment (MapMan 3, Phytozome 201)

Genes assigned to this bin (1):
- norvaline

MapMan bin: not assigned > no ontology
Identifier: 35.1.1017
Parent bin: not assigned > no ontology
